DUMP biosynthesis in Lodderomyces metapsilosis

Class: Pyrimidine metabolism. Proteins placed by automatic annotation (unreviewed entries).

Sub-pathway: dUMP from dCTP (dUTP route)
Step 2 of 2: dUTP diphosphatase (EC 3.6.1.23). Genes: I9W82_001129 (A0A8H7ZKG7)
  dUTP + H2O = dUMP + diphosphate + H(+) [RHEA:10248]
